# RNA processing > RNA modification > mRNA methylation > adenosine N6-methylation > adenosine N6-methyltransferase complex > regulatory component VIR

Organism: Allium sativum
Source: MapMan bin assignment (PLAZA 5.0)

Genes assigned to this bin (1):
- Asa2G05041

Identifier: 16.5.8.1.1.4
Parent bin: RNA processing > RNA modification > mRNA methylation > adenosine N6-methylation > adenosine N6-methyltransferase complex
